Organism: Mycolicibacterium wolinskyi. Proteins placed by automatic annotation (unreviewed entries).

Sub-pathway: L-tryptophan from chorismate
Step 1 of 5: anthranilate synthase (EC 4.1.3.27). Genes: trpE (AFM11_06935, A0A132PSI0)
  chorismate + L-glutamine = anthranilate + pyruvate + L-glutamate + H(+) [RHEA:21732]
Step 3 of 5: phosphoribosylanthranilate isomerase (EC 5.3.1.24); 1-(5-phosphoribosyl)-5-[(5-phosphoribosylamino)methylideneamino]imidazole-4-carboxamide isomerase (EC 5.3.1.16). Genes: priA (AFM11_06880, A0A132PSG7)
  N-(5-phospho-beta-D-ribosyl)anthranilate = 1-(2-carboxyphenylamino)-1-deoxy-D-ribulose 5-phosphate [RHEA:21540]
  1-(5-phospho-beta-D-ribosyl)-5-[(5-phospho-beta-D-ribosylamino)methylideneamino]imidazole-4-carboxamide = 5-[(5-phospho-1-deoxy-D-ribulos-1-ylimino)methylamino]-1-(5-phospho-beta-D-ribosyl)imidazole-4-carboxamide [RHEA:15469]
Step 4 of 5: indole-3-glycerol-phosphate synthase (EC 4.1.1.48). Genes: trpC (AFM11_06945, A0A132PS37)
  1-(2-carboxyphenylamino)-1-deoxy-D-ribulose 5-phosphate + H(+) = (1S,2R)-1-C-(indol-3-yl)glycerol 3-phosphate + CO2 + H2O [RHEA:23476]
Step 5 of 5: tryptophan synthase (EC 4.2.1.20). Genes: trpA (AFM11_06955, A0A132PS24), trpB (AFM11_06950, A0A132PS61)
  (1S,2R)-1-C-(indol-3-yl)glycerol 3-phosphate + L-serine = D-glyceraldehyde 3-phosphate + L-tryptophan + H2O [RHEA:10532]

Pathway: L-tryptophan biosynthesis (amino-acid biosynthesis) in Mycolicibacterium wolinskyi.
